One subsystem of EMBL GEMs Thermus filiformis ATCC 43280, a genome-scale metabolic model of Thermus filiformis ATCC 43280: 7 reactions and 6 genes.
The model file names no subsystems; reactions are grouped by the subsystem or pathway that their identifiers have in BiGG, VMH, KEGG or MetaCyc, so a group may be only a fragment of its pathway.

- Acetyl-CoA + Decanoyl CoA ⇌ 3-Oxododecanoyl-CoA + CoA in the cytosol. Acetyl CoA C acyltransferase  decanoyl CoA (EC 2.3.1.16), encoded by WP_038061386.1.
- Acetyl-CoA + Dodecanoyl CoA n C120CoA ⇌ 3-Oxotetradecanoyl-CoA + CoA in the cytosol. Acetyl CoA C acyltransferase  dodecanoyl CoA, encoded by WP_038061386.1.
- O2 + 2 2-Methylbutanoyl-CoA → 2 H2O + 2 Trans-2-Methylbut-2-enoyl-CoA in the cytosol. Acyl CoA dehydrogenase  2 methylbutnoyl CoA (EC 1.3.99.2), encoded by WP_038061383.1 or WP_045246470.1.
- NAD+ + Decanoyl CoA ⇌ Trans-Dec-2-enoyl-CoA + H+ + NADH in the cytosol. Acyl CoA dehydrogenase  decanoyl CoA (EC 1.1.1, 1.3.99.3), encoded by WP_045246470.1.
- NAD+ + Dodecanoyl CoA n C120CoA ⇌ H+ + NADH + Trans Dodec 2 enoyl CoA in the cytosol. Acyl CoA dehydrogenase  dodecanoyl CoA, encoded by WP_045246470.1.
- NAD+ + 3-Hydroxy-2-methylpropanoate → H+ + NADH + S Methylmalonate semialdehyde in the cytosol. 3 hydroxyacyl CoA dehydrogenase, encoded by WP_038061395.1.
- Acetyl-CoA + 17 H+ + 6 Malonyl-CoA + 12 NADPH → 6 CO2 + 7 CoA + 5 H2O + 12 NADP+ + Tetradecanoate (n-C14:0) in the cytosol. B-ketoacyl synthetase (n-C14:0) (EC 2.3.1.41), encoded by WP_038067510.1 and WP_038067521.1.

Subsystem: Lipids